Heparin biosynthesis in Ixodes ricinus

Class: Glycan metabolism. Proteins placed by automatic annotation (unreviewed entries).

Other members. Genes: V5H116, V5HY67
